Pathway: Polycyclic aromatic hydrocarbon degradation - Prodigiosinella confusarubida ATCC 39006
KEGG pathway serq00624
Organism: Prodigiosinella confusarubida ATCC 39006 (Prokaryotes > Bacteria > Enterobacteria > Prodigiosinella)
Derived from the reference map by orthology, which does not show that the pathway is active here.
Class: Metabolism > Xenobiotics biodegradation and metabolism

Reactions:
  4,5-Dihydroxyphthalate => 3,4-Dihydroxybenzoate. 4,5-Dihydroxyphthalate <=> 3,4-Dihydroxybenzoate + CO2 (R01635, EC 4.1.1.55). Catalysed by 4,5-dihydroxyphthalate decarboxylase: CWC46_04620.
  4-Hydroxyphthalate => 3-Hydroxybenzoate. 4-Hydroxyphthalate <=> 3-Hydroxybenzoate + CO2 (R05375, EC 4.1.1.55). Catalysed by 4,5-dihydroxyphthalate decarboxylase: CWC46_04620.

Compounds on the reference map, across all species:
Catechol; 3,4-Dihydroxybenzoate; 3-Hydroxybenzoate; Salicylate; 3-Carboxy-cis,cis-muconate; 3-(2-Hydroxyphenyl)propanoate; Indanone; Phthalate; Dihydrocoumarin; Naphthalene-1,2-diol; 2-Carboxybenzaldehyde; Phenanthrene-3,4-diol; 1-Hydroxy-2-naphthoate; 3,4-Dihydroxyphthalate; 4,5-Dihydroxyphthalate; (+)-cis-3,4-Dihydrophenanthrene-3,4-diol; 4-Carboxy-2-hydroxymuconate semialdehyde; cis-4,5-Dihydroxycyclohexa-1(6),2-diene-1,2-dicarboxylate; (3S,4R)-3,4-Dihydroxycyclohexa-1,5-diene-1,4-dicarboxylate; Terephthalate; 4-Hydroxyphthalate; Fluoren-9-ol; Fluoren-9-one; Benzo[a]pyrene; Fluorene; 3,4-Dihydroxyfluorene; 2-Hydroxy-4-(1-oxo-1,3-dihydro-2H-inden-2-ylidene)-but-2-enoic acid; 2-Formyl-1-indanone; 3-Hydroxy-1-indanone; (+)-(3S,4R)-cis-3,4-Dihydroxy-3,4-dihydrofluorene; 3,4-Dihydroxy-3,4-dihydro-9-fluorenone; 4-Hydroxy-9-fluorenone; 1,2-Dihydroxyfluorene; 2-Hydroxy-4-(2-oxo-1,3-dihydro-2H-inden-1-ylidene)but-2-enoic acid; 1-Formyl-2-indanone; 2-Indanone; 3-Isochromanone; Phenanthrene; 2-Hydroxy-2H-benzo[h]chromene-2-carboxylate; cis-4-(1'-Hydroxynaphth-2'-yl)-2-oxobut-3-enoate; 1-Hydroxy-2-naphthaldehyde; trans-9(S),10(S)-Dihydrodiolphenanthrene; Phenanthrene-9,10-oxide; 9-Hydroxyphenanthrene; Phenanthrene-1,2-oxide; 1-Phenanthrol; 1-Methoxyphenanthrene; Anthracene; Pyrene; 1-Hydroxypyrene; (3Z)-4-(2-Carboxyphenyl)-2-oxobut-3-enoate; Anthracene-cis-1,2-dihydrodiol; 1,2-Anthracenediol; Anthracene-9,10-dihydrodiol; 9,10-Dihydroxyanthracene; Anthraquinone; 1-Methoxy-2-hydroxyanthracene; 3-(2-Carboxyvinyl)naphthalene-2-carboxylic acid; 4-(3-Hydroxy-2-naphthyl)-2-oxobut-3-enoic acid; 6,7-Benzocoumarin; 3-Hydroxy-2-naphthoate; 2,3-Dihydroxynaphthalene; 3-[6-(Carboxymethylene)cyclohexa-2,4-dien-1-ylidene]-2-oxopropanate; 1,2-Dihydrophthalic acid; 1-Hydro-1,1a-dihydroxy-9-fluorenone; 2,3-Dihydroxy-2'-carboxybiphenyl; 2-Hydroxy-6-oxo-6-(2-carboxyphenyl)-hexa-2,4-dienoate; cis-4,5-Dihydroxy-4,5-dihydropyrene; 4,5-Dihydroxypyrene; Pyrene-4,5-dione; Phenanthrene-4,5-dicarboxylate; Phenanthrene-4-carboxylate; Pyrene-4,5-oxide; trans-4,5-Dihydroxy-4,5-dihydropyrene; cis-3,4-Phenanthrenedihydrodiol-4-carboxylate; Pyrene-1,6-dione; Pyrene-1,8-dione; 1-Methoxypyrene; 1,6-Dimethoxypyrene; 1-Hydroxy-6-methoxypyrene; 1-Methoxypyrene-6,7-oxide; 1,6-Dihydroxypyrene; 1,8-Dihydroxypyrene; 1-Hydroxypyrene-6,7-oxide; 1-Hydroxypyrene-7,8-oxide; Pyrene-1,2-oxide; 1-Pyrenylsulfate; Benzo[a]pyrene-cis-4,5-dihydrodiol; cis-4-(7-Hydroxtpyren-8-yl)-2-oxobut-3-enoate; cis-4-(8-Hydroxypyren-7-yl)-2-oxobut-3-enoate; 7,8-Dihydropyrene-8-carboxylate; 7,8-Dihydropyrene-7-carboxylate; Benzo[a]pyrene-cis-7,8-dihydrodiol; Benzo[a]pyrene-cis-9,10-dihydrodiol; 4,5-Chrysenedicarboxylate; 9,10-Dihydroxybenzo[a]pyrene; 4,5-Dihydroxybenzo[a]pyrene; 11,12-Dihydroxybenzo[a]pyrene; 10-Oxabenzo[def]chrysen-9-one; 5-Chrysenecarboxylate; 4-Chrysenecarboxylate; Benzo[a]pyrene-cis-11,12-dihydrodiol; Benzo[a]pyrene-trans-11,12-dihydrodiol; Benzo[a]pyrene-11,12-epoxide; Phthalate 3,4-cis-dihydrodiol; 4-(2-Hydroxyethoxycarbonyl)benzoate; Poly(ethylene terephthalate)

Related pathways:
  Benzoate degradation; Naphthalene degradation
